One subsystem of EMBL GEMs Nocardia takedensis NBRC 100417, a genome-scale metabolic model of Nocardia takedensis NBRC 100417: 10 reactions and 11 genes.
The model file names no subsystems; reactions are grouped by the subsystem or pathway that their identifiers have in BiGG, VMH, KEGG or MetaCyc, so a group may be only a fragment of its pathway.

reaction | equation | compartment | EC | gene rule | PMID
Agmatine deaminase | Agmatine + H2O => H+ + Ammonium + N-Carbamoylputrescine | cytosol | 3.5.3.12 | - | -
N-carbamoylputrescine amidohydrolase | 2 H+ + 2 H2O + N-Carbamoylputrescine => Bicarbonate + Ammonium + Putrescine | cytosol | - | WP_051029413.1 | -
Allantoinase | Allantoin + H2O => Allantoate + H+ | cytosol | 3.5.2.5 | WP_040703327.1 or WP_040710621.1 or WP_040714492.1 | -
Carboxylic acid dissociation | CO2 + H2O <=> Carbonic acid | cytosol | - | WP_040703767.1 or WP_040710148.1 | -
Nitric oxide dioxygenase | NADH + 2 Nitric oxide + 2 O2 => H+ + NAD+ + 2 Nitrate | cytosol | 1.14.12.17 | WP_040714827.1 | -
Ferredoxin-nitrate reductase | 2 H+ + Nitrate + 2 Reduced ferredoxin => H2O + Nitrite + 2 Oxidized ferredoxin | cytosol | 1.7.7.2 | WP_040710482.1 | -
Nitrite reductase (NADH) | 4 H+ + 3 NADH + Nitrite => H2O + 3 NAD+ + Ammonium hydroxide | cytosol | - | WP_040705357.1 and WP_040709392.1 and WP_051029666.1 | -
Nitrite reductase (NADPH) | 4 H+ + 3 NADPH + Nitrite => H2O + 3 NADP+ + Ammonium hydroxide | cytosol | 1.7.1.4 | WP_040705357.1 and WP_040709392.1 and WP_051029666.1 | -
Nitric oxide dioxygenase | NADPH + 2 Nitric oxide + 2 O2 => H+ + NADP+ + 2 Nitrate | cytosol | 1.14.12.17 | WP_040714827.1 | -
Ureidoglycolate hydrolase | 2 H+ + H2O + (-)-Ureidoglycolate => CO2 + Glyoxylate + 2 Ammonium | cytosol | 3.5.3.19 | - | -

Subsystem: Nitrogen metabolism